A KEGG organism pathway
Organism: Croceicoccus marinus (Prokaryotes > Bacteria > Alphaproteobacteria > Croceicoccus)
Projected from a reference pathway through KEGG orthologs, so not all of it need apply to this organism.

## Reaction sequence 1
(1) L-Glutamate => L-Glutamyl 5-phosphate. ATP + L-Glutamate <=> ADP + L-Glutamyl 5-phosphate (R00239, EC 2.7.2.11). Catalysed by glutamate 5-kinase: A9D14_08850.
(2) L-Glutamyl 5-phosphate => L-Glutamate 5-semialdehyde. L-Glutamate 5-semialdehyde + Orthophosphate + NADP+ <=> L-Glutamyl 5-phosphate + NADPH + H+ (R03313, EC 1.2.1.41). Catalysed by glutamate-5-semialdehyde dehydrogenase: A9D14_13690.
(3) L-Glutamate 5-semialdehyde <=> (S)-1-Pyrroline-5-carboxylate. L-Glutamate 5-semialdehyde <=> (S)-1-Pyrroline-5-carboxylate + H2O (R03314). Non-enzymatic.
(4) (S)-1-Pyrroline-5-carboxylate <=> L-Proline. L-Proline + NADP+ <=> (S)-1-Pyrroline-5-carboxylate + NADPH + H+ (R01251, EC 1.5.1.2). Catalysed by pyrroline-5-carboxylate reductase: A9D14_04680.

## Reaction sequence 2
(1) L-Proline => (S)-1-Pyrroline-5-carboxylate. L-Proline + Quinone <=> (S)-1-Pyrroline-5-carboxylate + Hydroquinone (R01253, EC 1.5.5.2). Catalysed by RHH-type transcriptional regulator, proline utilization regulon repressor / proline dehydrogenase / delta 1-pyrroline-5-carboxylate dehydrogenase: putA (A9D14_04675).
(2) (S)-1-Pyrroline-5-carboxylate <=> L-Glutamate 5-semialdehyde. L-Glutamate 5-semialdehyde <=> (S)-1-Pyrroline-5-carboxylate + H2O (R03314). Non-enzymatic.
(3) L-Glutamate 5-semialdehyde => L-Glutamate. L-Glutamate 5-semialdehyde + NADP+ + H2O <=> L-Glutamate + NADPH + H+ (R13148, EC 1.2.1.88). Catalysed by RHH-type transcriptional regulator, proline utilization regulon repressor / proline dehydrogenase / delta 1-pyrroline-5-carboxylate dehydrogenase: putA.

## Reaction sequence 3 (genes listed for only part of it)
(1) L-Arginine => N2-Succinyl-L-arginine. Succinyl-CoA + L-Arginine <=> CoA + N2-Succinyl-L-arginine (R00832, EC 2.3.1.109). Catalysed by arginine N-succinyltransferase: A9D14_11170.
(2) N2-Succinyl-L-arginine => N2-Succinyl-L-ornithine. N2-Succinyl-L-arginine + 2 H2O <=> N2-Succinyl-L-ornithine + CO2 + 2 Ammonia (R04189, EC 3.5.3.23). Catalysed by succinylarginine dihydrolase: A9D14_11175.
(3) N2-Succinyl-L-ornithine => N-Succinyl-L-glutamate 5-semialdehyde. Reaction R04217. No gene is listed for this step.
(4) N-Succinyl-L-glutamate 5-semialdehyde => N-Succinyl-L-glutamate. N-Succinyl-L-glutamate 5-semialdehyde + NAD+ + H2O <=> N-Succinyl-L-glutamate + NADH + H+ (R05049, EC 1.2.1.71). Catalysed by succinylglutamic semialdehyde dehydrogenase: A9D14_08940.
(5) N-Succinyl-L-glutamate => L-Glutamate. Reaction R00411. No gene is listed for this step.

## Further reactions
- N4-Acetylaminobutanal => 4-Acetamidobutanoate. N4-Acetylaminobutanal + NAD+ + H2O <=> 4-Acetamidobutanoate + NADH + H+ (R05050, EC 1.2.1.3). Catalysed by aldehyde dehydrogenase (NAD+): A9D14_14490.
- (S)-1-Pyrroline-5-carboxylate <=> L-Proline. L-Proline + NAD+ <=> (S)-1-Pyrroline-5-carboxylate + NADH + H+ (R01248, EC 1.5.1.2). Catalysed by pyrroline-5-carboxylate reductase: A9D14_04680.
- L-Ornithine => Putrescine. L-Ornithine <=> Putrescine + CO2 (R00670, EC 4.1.1.17). Catalysed by ornithine decarboxylase: A9D14_02280.
- Agmatine => N-Carbamoylputrescine. Agmatine + H2O <=> N-Carbamoylputrescine + Ammonia (R01416, EC 3.5.3.12). Catalysed by agmatine deiminase: A9D14_11865.
- N-Carbamoylputrescine => Putrescine. N-Carbamoylputrescine + H2O <=> Putrescine + CO2 + Ammonia (R01152, EC 3.5.1.53). Catalysed by N-carbamoylputrescine amidase: A9D14_00565.
- 4-Aminobutyraldehyde => 4-Aminobutanoate. 4-Aminobutyraldehyde + NADP+ + H2O <=> 4-Aminobutanoate + NADPH + H+ (R01986, EC 1.2.1.3). Catalysed by aldehyde dehydrogenase (NAD+): A9D14_14490.
- 4-Aminobutyraldehyde => 4-Aminobutanoate. 4-Aminobutyraldehyde + NAD+ + H2O <=> 4-Aminobutanoate + NADH + H+ (R02549, EC 1.2.1.3). Catalysed by aldehyde dehydrogenase (NAD+): A9D14_14490.
- Agmatine => N1-[(S)-3-amino-3-carboxypropyl]agmatine. N1-[(S)-3-amino-3-carboxypropyl]agmatine + NADP+ + H2O <=> Agmatine + L-Aspartate 4-semialdehyde + NADPH + H+ (R13291, EC 1.5.1.55). Catalysed by carboxyaminopropylagmatine dehydrogenase: A9D14_02245.
- N1-[(S)-3-amino-3-carboxypropyl]agmatine => N1-(3-Aminopropyl)agmatine. N1-[(S)-3-amino-3-carboxypropyl]agmatine <=> N1-(3-Aminopropyl)agmatine + CO2 (R13284, EC 4.1.1.127). Catalysed by carboxyaminopropylagmatine decarboxylase: A9D14_02265.
- L-Glutamate 5-semialdehyde => L-Glutamate. L-Glutamate 5-semialdehyde + NAD+ + H2O <=> L-Glutamate + NADH + H+ (R00245, EC 1.2.1.88). Catalysed by RHH-type transcriptional regulator, proline utilization regulon repressor / proline dehydrogenase / delta 1-pyrroline-5-carboxylate dehydrogenase: putA.
- (S)-1-Pyrroline-5-carboxylate => L-Glutamate. (S)-1-Pyrroline-5-carboxylate + NAD+ + 2 H2O <=> L-Glutamate + NADH + H+ (R00707, EC 1.2.1.88). Catalysed by RHH-type transcriptional regulator, proline utilization regulon repressor / proline dehydrogenase / delta 1-pyrroline-5-carboxylate dehydrogenase: putA.
- L-Proline => Hydroxyproline. L-Proline + 2-Oxoglutarate + Oxygen <=> Hydroxyproline + Succinate + CO2 (R01252, EC 1.14.11.2). Catalysed by prolyl 4-hydroxylase: A9D14_08110, A9D14_09865.
- L-1-Pyrroline-3-hydroxy-5-carboxylate => Hydroxyproline. Hydroxyproline + NAD+ <=> L-1-Pyrroline-3-hydroxy-5-carboxylate + NADH + H+ (R03291, EC 1.5.1.2). Catalysed by pyrroline-5-carboxylate reductase: A9D14_04680.
- L-1-Pyrroline-3-hydroxy-5-carboxylate => Hydroxyproline. Hydroxyproline + NADP+ <=> L-1-Pyrroline-3-hydroxy-5-carboxylate + NADPH + H+ (R03293, EC 1.5.1.2). Catalysed by pyrroline-5-carboxylate reductase: A9D14_04680.
- L-4-Hydroxyglutamate semialdehyde => L-erythro-4-Hydroxyglutamate. L-erythro-4-Hydroxyglutamate + NADH + H+ <=> L-4-Hydroxyglutamate semialdehyde + NAD+ + H2O (R05051, EC 1.2.1.88). Catalysed by RHH-type transcriptional regulator, proline utilization regulon repressor / proline dehydrogenase / delta 1-pyrroline-5-carboxylate dehydrogenase: putA.
- L-erythro-4-Hydroxyglutamate => (4R)-4-Hydroxy-2-oxoglutarate. L-erythro-4-Hydroxyglutamate + 2-Oxoglutarate <=> (4R)-4-Hydroxy-2-oxoglutarate + L-Glutamate (R05052, EC 2.6.1.1). Catalysed by aspartate aminotransferase: A9D14_12010.
- L-1-Pyrroline-3-hydroxy-5-carboxylate => L-erythro-4-Hydroxyglutamate. L-1-Pyrroline-3-hydroxy-5-carboxylate + NAD+ + 2 H2O <=> L-erythro-4-Hydroxyglutamate + NADH + H+ (R04444, EC 1.2.1.88). Catalysed by RHH-type transcriptional regulator, proline utilization regulon repressor / proline dehydrogenase / delta 1-pyrroline-5-carboxylate dehydrogenase: putA.
- L-1-Pyrroline-3-hydroxy-5-carboxylate => L-erythro-4-Hydroxyglutamate. L-1-Pyrroline-3-hydroxy-5-carboxylate + NADP+ + 2 H2O <=> L-erythro-4-Hydroxyglutamate + NADPH + H+ (R04445, EC 1.2.1.88). Catalysed by RHH-type transcriptional regulator, proline utilization regulon repressor / proline dehydrogenase / delta 1-pyrroline-5-carboxylate dehydrogenase: putA.

Name of this pathway: Arginine and proline metabolism - Croceicoccus marinus
KEGG pathway cman00330
Class: Metabolism > Amino acid metabolism

## Modules complete in this genome
- Proline biosynthesis, glutamate => proline (M00015)
- Proline degradation, proline => glutamate (M00970)
